Pathway: Glutathione metabolism - Homarus americanus (American lobster)
KEGG pathway hame00480
Organism: Homarus americanus (American lobster) (Eukaryotes > Animals > other Arthropods > Crustaceans)
The steps and any description are KEGG's general ones. This genome's genes are matched to them by orthology.
Class: Metabolism > Metabolism of other amino acids

Glutathione biosynthesis, glutamate => glutathione (module M00118, complete in this genome):
Step 1: L-Glutamate => gamma-L-Glutamyl-L-cysteine. ATP + L-Glutamate + L-Cysteine <=> ADP + Orthophosphate + gamma-L-Glutamyl-L-cysteine (R00894, EC 6.3.2.2). Catalysed by glutamate---cysteine ligase catalytic subunit: Gclc (121860732); glutamate---cysteine ligase regulatory subunit: Gclm (121861623).
Step 2: gamma-L-Glutamyl-L-cysteine => Glutathione. ATP + gamma-L-Glutamyl-L-cysteine + Glycine <=> ADP + Orthophosphate + Glutathione (R00497, EC 6.3.2.3). Catalysed by glutathione synthase: 121876621.

Further reactions:
* gamma-L-Glutamyl-L-cysteine => L-Cysteine + 5-Oxoproline. gamma-L-Glutamyl-L-cysteine <=> 5-Oxoproline + L-Cysteine (R02743, EC 4.3.2.9). Catalysed by gamma-glutamylcyclotransferase: 121866518, 121870035.
* 5-Oxoproline => L-Glutamate. ATP + 5-Oxoproline + 2 H2O <=> ADP + Orthophosphate + L-Glutamate (R00251, EC 3.5.2.9). Catalysed by 5-oxoprolinase (ATP-hydrolysing): 121863462.
* Glutathione => Glutathione disulfide. Hydrogen peroxide + 2 Glutathione <=> Glutathione disulfide + 2 H2O (R00274, EC 1.11.1.9). Catalysed by glutathione peroxidase: 121858231, 121858232, 121864900, 121874537.
* Glutathione => Cys-Gly + L-Glutamate. Glutathione + H2O <=> Cys-Gly + L-Glutamate (R00494, EC 3.4.19.13). Catalysed by gamma-glutamyltranspeptidase / glutathione hydrolase: 121858300; gamma-glutamyltranspeptidase / glutathione hydrolase / leukotriene-C4 hydrolase: 121856609, 121856618.
* Cys-Gly => Glycine + L-Cysteine. Cys-Gly + H2O <=> L-Cysteine + Glycine (R00899, EC 3.4.11.1, 3.4.11.2). Catalysed by leucyl aminopeptidase: Dip-B (121879402); aminopeptidase N: 121856930, 121858168, 121861921, 121861922, 121861923, 121861924, 121861925, 121863025, 121870580, 121874655.
* Glutathione + L-Amino acid => (5-L-Glutamyl)-L-amino acid + Cys-Gly. Glutathione + L-Amino acid <=> Cys-Gly + (5-L-Glutamyl)-L-amino acid (R01262, EC 2.3.2.2). Catalysed by gamma-glutamyltranspeptidase / glutathione hydrolase: 121858300; gamma-glutamyltranspeptidase / glutathione hydrolase / leukotriene-C4 hydrolase: 121856609, 121856618.
* (5-L-Glutamyl)-L-amino acid <=> 5-Oxoproline + L-Amino acid (R03749, EC 4.3.2.9). Catalysed by gamma-glutamylcyclotransferase: 121866518, 121870035.
* Glutathione => Glutathione disulfide. Insulin + 2 Glutathione <=> Reduced insulin + Glutathione disulfide (R02824, EC 1.8.4.2). Catalysed by protein-disulfide reductase (glutathione): 121879560.
* Glutathione => Glutathione disulfide. Lipid hydroperoxide + 2 Glutathione <=> Lipid + Glutathione disulfide + 2 H2O (R03167, EC 1.11.1.12). Catalysed by phospholipid-hydroperoxide glutathione peroxidase: 121860142.
* RX + Glutathione => R-S-Glutathione. RX + Glutathione <=> Halide + R-S-Glutathione (R03522, EC 2.5.1.18). Catalysed by glutathione S-transferase: 121853253, 121855619, 121855624, 121857355, 121860905, 121860993, 121871517, 121872925, 121873350, 121875339, 121875445, 121878606, 121880273, 121880283, 121880292; prostaglandin-H2 D-isomerase / glutathione transferase: 121854230, 121864671, 121874596; glutathione S-transferase kappa 1: 121860143.
* R-S-Glutathione => R-S-Cysteinylglycine + L-Glutamate. R-S-Glutathione + H2O <=> R-S-Cysteinylglycine + L-Glutamate (R03916, EC 2.3.2.2). Catalysed by gamma-glutamyltranspeptidase / glutathione hydrolase: 121858300; gamma-glutamyltranspeptidase / glutathione hydrolase / leukotriene-C4 hydrolase: 121856609, 121856618.
* R-S-Cysteinylglycine => S-Substituted L-cysteine + Glycine. R-S-Cysteinylglycine + H2O <=> S-Substituted L-cysteine + Glycine (R04951, EC 3.4.11.1, 3.4.11.2). Catalysed by leucyl aminopeptidase: Dip-B; aminopeptidase N: 121856930, 121858168, 121861921, 121861922, 121861923, 121861924, 121861925, 121863025, 121870580, 121874655.
* Glutathione => Glutathione disulfide. Protein dithiol + Glutathione disulfide <=> Protein disulfide + 2 Glutathione (R03915, EC 1.8.4.2). Catalysed by protein-disulfide reductase (glutathione): 121879560.
* Glutathione <=> Cys-Gly + 5-Oxoproline (R11861, EC 4.3.2.7). Catalysed by glutathione-specific gamma-glutamylcyclotransferase: 121861906, 121872702.
* Glutathione => Glutathione disulfide. 2 Glutathione + ROOH <=> Glutathione disulfide + H2O + ROH (R12578, EC 1.11.1.27). Catalysed by peroxiredoxin 6: 121866244.
* Tryparedoxin => Tryparedoxin disulfide. 2'-Deoxyribonucleoside diphosphate + Tryparedoxin disulfide + H2O <=> Ribonucleoside diphosphate + Tryparedoxin (R08363, EC 1.17.4.1). Catalysed by ribonucleoside-diphosphate reductase subunit M1: 121859548, 121864151; ribonucleoside-diphosphate reductase subunit M2: RnrS (121876596).
* Trypanothione => Trypanothione disulfide. 2'-Deoxyribonucleoside diphosphate + Trypanothione disulfide + H2O <=> Ribonucleoside diphosphate + Trypanothione (R08364, EC 1.17.4.1). Catalysed by ribonucleoside-diphosphate reductase subunit M1: 121859548, 121864151; ribonucleoside-diphosphate reductase subunit M2: RnrS.
* NADP+ => NADPH. Isocitrate + NADP+ <=> 2-Oxoglutarate + CO2 + NADPH + H+ (R00267, EC 1.1.1.42). Catalysed by isocitrate dehydrogenase: 121860402, Idh (121880047).
* NADP+ => NADPH. 6-Phospho-D-gluconate + NADP+ <=> D-Ribulose 5-phosphate + CO2 + NADPH + H+ (R01528, EC 1.1.1.44). Catalysed by 6-phosphogluconate dehydrogenase: Pgd (121862093).
* NADP+ => NADPH. beta-D-Glucose 6-phosphate + NADP+ <=> D-Glucono-1,5-lactone 6-phosphate + NADPH + H+ (R02736, EC 1.1.1.363, 1.1.1.49). Catalysed by glucose-6-phosphate 1-dehydrogenase: 121860973.
* L-Ornithine => Putrescine. L-Ornithine <=> Putrescine + CO2 (R00670, EC 4.1.1.17). Catalysed by ornithine decarboxylase: 121854810.
* Putrescine => Spermidine. S-Adenosylmethioninamine + Putrescine <=> 5'-Methylthioadenosine + Spermidine (R01920, EC 2.5.1.16). Catalysed by spermidine synthase: SpdS (121867774).
* Cadaverine => Aminopropylcadaverine. S-Adenosylmethioninamine + Cadaverine <=> 5'-Methylthioadenosine + Aminopropylcadaverine (R08359, EC 2.5.1.16). Catalysed by spermidine synthase: SpdS.

Modules complete in this genome:
* Glutathione biosynthesis, glutamate => glutathione (M00118)
